One subsystem of EMBL GEMs Actinoplanes awajinensis subsp mycoplanecinus NRRL B 16712, a genome-scale metabolic model of Actinoplanes awajinensis subsp mycoplanecinus NRRL B 16712: 42 reactions and 43 genes.
The model file names no subsystems; reactions are grouped by the subsystem or pathway that their identifiers have in BiGG, VMH, KEGG or MetaCyc, so a group may be only a fragment of its pathway.

1. Acetylornithine deacetylase, EC 3.5.1.16
   N2-Acetyl-L-ornithine + H2O → Acetate + Ornithine  (cytosol)
   Genes: WP_067706322.1

2. Ornithine carbamoyltransferase, EC 2.1.3.3
   Carbamoyl phosphate + Ornithine ⇌ L-Citrulline + H+ + Phosphate  (cytosol)
   Genes: WP_067696704.1 or WP_067699234.1

3. Argininosuccinate synthase, EC 6.3.4.5
   L-Aspartate + ATP + L-Citrulline → AMP + N(omega)-(L-Arginino)succinate + H+ + Diphosphate  (cytosol)
   Genes: WP_067696712.1

4. Argininosuccinate lyase, EC 4.3.2.1
   N(omega)-(L-Arginino)succinate ⇌ L-Arginine + Fumarate  (cytosol)
   Genes: WP_067696726.1

5. L Arginine pyruvate transaminase, EC 2.6.1.84
   L-Arginine + Pyruvate ⇌ L-Alanine + 2-Oxoarginine  (cytosol)
   Genes: WP_067694892.1

6. Oxoarginine decarboxylase, EC 4.1.1.75
   H+ + 2-Oxoarginine → CO2 + 4-Guanidinobutanal  (cytosol)

7. 4 Guanidinobutanoate, EC 1.2.1.54
   H2O + NAD+ + 4-Guanidinobutanal → 2 H+ + NADH + 4 Guanidinobutanoate  (cytosol)
   Genes: WP_067685215.1

8. 4-Guanidinobutanoate amidinohydrolase, EC 3.5.3.7
   H2O + 4 Guanidinobutanoate → 4-Aminobutanoate + Urea  (cytosol)
   Genes: WP_067701276.1

9. 4-aminobutyrate transaminase, EC 2.6.1.19
   4-Aminobutanoate + 2-Oxoglutarate → L-Glutamate + Succinic semialdehyde  (cytosol)
   Genes: WP_067685523.1 or WP_067691697.1 or WP_067691943.1 or WP_067698975.1

10. N-acetylglutamate synthase, EC 2.3.1.1
   Acetyl-CoA + L-Glutamate → N-Acetyl-L-glutamate + CoA + H+  (cytosol)
   Genes: WP_067696690.1 or WP_083971180.1

11. Acetylglutamate kinase, EC 2.7.2.8
   N-Acetyl-L-glutamate + ATP → N-Acetyl-L-glutamyl 5-phosphate + ADP  (cytosol)
   Genes: WP_067696698.1

12. N-acetyl-g-glutamyl-phosphate reductase, EC 1.2.1.38
   N-Acetyl-L-glutamate 5-semialdehyde + NADP+ + Phosphate ⇌ N-Acetyl-L-glutamyl 5-phosphate + H+ + NADPH  (cytosol)
   Genes: WP_067696686.1

13. Acetylornithine transaminase, EC 2.6.1.11
   N2-Acetyl-L-ornithine + 2-Oxoglutarate ⇌ N-Acetyl-L-glutamate 5-semialdehyde + L-Glutamate  (cytosol)
   Genes: WP_067696701.1

14. N-acetylornithine deacetylase
   N-Acetyl-L-glutamate 5-semialdehyde + H2O → Acetate + L-Glutamate 5-semialdehyde  (cytosol)
   Genes: WP_067706322.1

15. L-glutamate 5-semialdehyde dehydratase (spontaneous)
   L-Glutamate 5-semialdehyde → 1-Pyrroline-5-carboxylate + H+ + H2O  (cytosol)
   Genes: none (spontaneous)

16. 1-pyrroline-5-carboxylate dehydrogenase, EC 1.5.1.12
   1-Pyrroline-5-carboxylate + 2 H2O + NAD+ → L-Glutamate + H+ + NADH  (cytosol)
   Genes: WP_067698215.1

17. Glutamate 5-kinase, EC 2.7.2.11
   ATP + L-Glutamate → ADP + L-Glutamate 5-phosphate  (cytosol)
   Genes: WP_067695965.1

18. Glutamate-5-semialdehyde dehydrogenase, EC 1.2.1.41
   L-Glutamate 5-phosphate + H+ + NADPH → L-Glutamate 5-semialdehyde + NADP+ + Phosphate  (cytosol)
   Genes: WP_067695962.1

19. Glutamate 5 semialdehyde dehydrogenase, EC 1.2.1.41
   L-Glutamate 5-phosphate + H+ + NADH → L-Glutamate 5-semialdehyde + NAD+ + Phosphate  (cytosol)
   Genes: WP_067695962.1

20. 2-keto-4-methylthiobutyrate transamination, EC 2.6.1.5, 2.6.1.57
   L-Glutamate + 2-keto-4-methylthiobutyrate → 2-Oxoglutarate + L-Methionine  (cytosol)
   Genes: WP_067705555.1

21. Ornithine transaminase, EC 2.6.1.13
   2-Oxoglutarate + Ornithine → L-Glutamate + L-Glutamate 5-semialdehyde  (cytosol)
   Genes: WP_067691697.1 or WP_067697218.1

22. Putrescine Transaminase, EC 2.6.1.82
   2-Oxoglutarate + Putrescine → 4-Aminobutanal + L-Glutamate  (cytosol)
   Genes: WP_067691697.1

23. Aminobutyraldehyde dehydrogenase, EC 1.2.1.3
   4-Aminobutanal + H2O + NAD+ → 4-Aminobutanoate + 2 H+ + NADH  (cytosol)
   Genes: WP_067691907.1 or WP_067706839.1

24. Pyrroline-5-carboxylate reductase, EC 1.5.1.2
   1-Pyrroline-5-carboxylate + 2 H+ + NADPH → NADP+ + L-Proline  (cytosol)
   Genes: WP_067704612.1

25. Proline dehydrogenase, EC 1.5.99.8
   FAD + L-Proline → 1-Pyrroline-5-carboxylate + FADH2 + H+  (cytosol)
   Genes: WP_067697643.1 or WP_067698215.1

26. Pyrroline-5-carboxylate reductase(nadh), EC 1.5.99.8
   1-Pyrroline-5-carboxylate + 2 H+ + NADH → NAD+ + L-Proline  (cytosol)
   Genes: WP_067704612.1

27. Gamma-hydroxybutyrate dehydrogenase (NADH), EC 1.1.1.61
   H+ + NADH + Succinic semialdehyde ⇌ Gamma-hydroxybutyrate + NAD+  (cytosol)
   Genes: WP_083971415.1

28. Succinate-semialdehyde dehydrogenase (NAD), EC 1.2.1.24
   H2O + NAD+ + Succinic semialdehyde → 2 H+ + NADH + Succinate  (cytosol)
   Genes: WP_067705628.1 or WP_083971343.1

29. Succinate-semialdehyde dehydrogenase (NADP), EC 1.2.1.79
   H2O + NADP+ + Succinic semialdehyde → 2 H+ + NADPH + Succinate  (cytosol)
   Genes: WP_067685522.1 or WP_067685774.1 or WP_067686858.1 or WP_067705628.1

30. Ornithine cyclodeaminase, EC 4.3.1.12
   Ornithine → Ammonium + L-Proline  (cytosol)
   Genes: WP_067691131.1

31. Ornithine Decarboxylase, EC 4.1.1.17
   H+ + Ornithine → CO2 + Putrescine  (cytosol)
   Genes: WP_067685314.1 or WP_083972584.1

32. Spermidine synthase, EC 2.5.1.16
   S-Adenosylmethioninamine + Putrescine → 5-Methylthioadenosine + H+ + Spermidine  (cytosol)

33. 5  methylthioadenosine phosphorylase, EC 2.4.2.28
   5-Methylthioadenosine + Phosphate → Adenine + 5-Methylthio-5-deoxy-D-ribose 1-phosphate  (cytosol)
   Genes: WP_067688992.1

34. 5-methylthioribose-1-phosphate isomerase, EC 5.3.1.23
   5-Methylthio-5-deoxy-D-ribose 1-phosphate ⇌ 5-Methylthio-5-deoxy-D-ribulose 1-phosphate  (cytosol)
   Genes: WP_067690822.1

35. 5-Methylthio-5-deoxy-D-ribulose 1-phosphate dehydratase, EC 4.2.1.109
   5-Methylthio-5-deoxy-D-ribulose 1-phosphate → H2O + 2,3-diketo-5-methylthio-1-phosphopentane  (cytosol)

36. 2,3-diketo-5-methylthio-1-phosphopentane degradation reaction
   3 H2O + 2 NAD+ + 2,3-diketo-5-methylthio-1-phosphopentane → Formate + 4 H+ + 2 NADH + Phosphate + 2-keto-4-methylthiobutyrate  (cytosol)

37. Glutathionylspermidine synthetase, EC 6.3.1.8, 6.3.1.9
   ATP + Reduced glutathione + Spermidine → ADP + Glutathionylspermidine + H+ + Phosphate  (cytosol)
   Genes: WP_067697184.1

38. Glutathionylspermidine amidase, EC 3.5.1.-, 3.5.1.78
   Glutathionylspermidine + H2O → Reduced glutathione + Spermidine  (cytosol)
   Genes: WP_067697184.1

39. Adenosylmethionine decarboxylase, EC 4.1.1.50
   S-Adenosyl-L-methionine + H+ → S-Adenosylmethioninamine + CO2  (cytosol)

40. Agmatinase, EC 3.5.3.11
   Agmatine + H2O → Putrescine + Urea  (cytosol)
   Genes: WP_067685750.1 or WP_067686034.1

41. Aminopeptidase (pro-gly)
   H2O + L-Prolinylglycine → Glycine + L-Proline  (cytosol)
   Genes: WP_067697593.1 or WP_067704761.1

42. Carbamoyl-phosphate synthase (glutamine-hydrolysing), EC 6.3.5.5
   2 ATP + L-Glutamine + H2O + Bicarbonate → 2 ADP + Carbamoyl phosphate + L-Glutamate + 2 H+ + Phosphate  (cytosol)
   Genes: WP_067705097.1

Genes: WP_067685523.1, WP_067691697.1, WP_067691943.1, WP_067698975.1, WP_067691907.1, WP_067706839.1, WP_067696698.1, WP_067696690.1, WP_083971180.1, WP_067706322.1, WP_067696701.1, WP_067685750.1, WP_067686034.1, WP_067696686.1, WP_067697593.1, WP_067704761.1, WP_067696726.1, WP_067696712.1, WP_067694892.1, WP_067705097.1, WP_067695962.1, WP_067685215.1, WP_083971415.1, WP_067695965.1, WP_067697184.1, WP_067701276.1, WP_067688992.1, WP_067690822.1, WP_067696704.1, WP_067699234.1, WP_067691131.1, WP_067685314.1, WP_083972584.1, WP_067697218.1, WP_067698215.1, WP_067704612.1, WP_067697643.1, WP_067705628.1, WP_083971343.1, WP_067685522.1, WP_067685774.1, WP_067686858.1, WP_067705555.1

Subsystem: Arginine and proline metabolism